Gut microbiome atlas model msp_0658: Fructose and mannose metabolism
Organism: unclassified Bacteroides (metagenomic species pangenome msp_0658)
13 reactions.
The model file names no subsystems; reactions are grouped by the subsystem or pathway that their identifiers have in BiGG, VMH, KEGG or MetaCyc, so a group may be only a fragment of its pathway.

1. D-Mannose 6-phosphate 1,6-phosphomutase, EC 5.4.2.8
   D-mannose-6-phosphate ⇌ D-Mannose1-phosphate  (cytosol)

2. GTP:alpha-D-mannose-1-phosphate guanylyltransferase, EC 2.7.7.13
   GTP + D-Mannose1-phosphate ⇌ PPi + GDP-mannose  (cytosol)

3. GDPmannose 4,6-hydro-lyase, EC 4.2.1.47
   GDP-mannose → H2O + GDP-4-dehydro-D-rhamnose  (cytosol)

4. GDP-L-fucose:NADP+ 4-oxidoreductase (3,5-epimerizing), EC 1.1.1.271
   NADPH + H+ + GDP-4-dehydro-D-rhamnose → NADP + GDP-L-fucose  (cytosol)

5. L-Fuculose-1-phosphate lactaldehyde-lyase, EC 4.1.2.17
   L-Fuculose1-phosphate ⇌ Glycerone-phosphate + L-Lactaldehyde  (cytosol)

6. D-Sorbitol:(acceptor) 1-oxidoreductase, EC 1.1.99.21
   FAD + Sorbitol ⇌ L-Sorbose + FADH2  (cytosol)

7. ATP:L-rhamnulose 1-phosphotransferase, EC 2.7.1.5
   ATP + L-Rhamnulose ⇌ ADP + L-Rhamnulose 1-phosphate  (cytosol)

8. ATP:6-deoxy-L-galactose 1-phosphotransferase, EC 2.7.1.52
   ATP + L-Fucose ⇌ ADP + L-Fucose 1-phosphate  (cytosol)

9. L-Fucose ketol-isomerase, EC 5.3.1.25
   L-Fucose ⇌ L-Fuculose  (cytosol)

10. D-sorbitol-6-phosphate:NAD 2-oxidoreductase, EC 1.1.1.140
   NAD + Sorbitol 6-phosphate ⇌ NADH + H+ + D-fructose-6-phosphate  (cytosol)

11. Protein-N(pai)-phosphohistidine:sugar N(pai)-phosphotransferase, EC 2.7.1.69
   H+ + D-Fructose + Protein N-pros-phosphohistidine → D-fructose-1-phosphate + Protein histidine  (cytosol)

12. ATP:D-fructose-1-phosphate 6-phosphotransferase, EC 2.7.1.56
   ATP + D-fructose-1-phosphate → ADP + D-fructose-1,6-bisphosphate  (cytosol)

13. D-Fructose 1-phosphate D-glyceraldehyde-3-phosphate-lyase, EC 4.1.2.13
   D-fructose-1-phosphate → Glycerone-phosphate + D-Glyceraldehyde  (cytosol)